RUNX2 regulates bone development

Organism: Mus musculus
Source: Reactome R-MMU-8941326

Inferred computationally, by protein orthology, from the curated human pathway; names of forms and residue numbers follow that pathway's proteins.

Parent pathway: Transcriptional regulation by RUNX2
Contains the pathways:
- RUNX2 regulates osteoblast differentiation

PMID: 9182762, 11230154, 19585539, 9207800, 15107406, 9182764, 9182763

Steps (the source gives no order):

Step 1: RUNX2 binds SMAD1 in the nucleus
Equation: p-2S-SMAD1:p-2S-SMAD1:SMAD4 + RUNX2:CBFB → RUNX2:CBFB:p-2S-SMAD1:p-2S-SMAD1:SMAD4
Location: nucleoplasm
Where:
  p-2S-SMAD1:p-2S-SMAD1:SMAD4 = complex of 2 p-S463,S465-Smad1, SMAD4
  p-S463,S465-Smad1: with O-phospho-L-serine at 463, O-phospho-L-serine at 465
  RUNX2:CBFB = complex of CBFB, Runx2
  RUNX2:CBFB:p-2S-SMAD1:p-2S-SMAD1:SMAD4 = complex of p-2S-SMAD1:p-2S-SMAD1:SMAD4, RUNX2:CBFB
PMID: 17215250, 11509558, 11779505, 20851880
Follows, from another pathway: The phospho-R-Smad1/5/8:Co-Smad transfers to the nucleus (in Signaling by BMP)

Step 2: RMB14 binds RUNX2
Equation: Runx2 + RBM14 → RUNX2:RBM14
Location: nucleoplasm
Where:
  RUNX2:RBM14 = complex of Runx2, RBM14
PMID: 19585539

Members (sub-pathways included) (6): Ar, Cbfb, Rbm14, Runx2, Smad1, Smad4